Organism: Manihot esculenta
Source: MapMan bin assignment (MapMan store resource 540)

Inner envelope component (1):
LOC110615786

Outer envelope component (1):
- LOC110615543 (WPP domain-interacting protein 1)

MapMan bin: Cytoskeleton organisation > nuclear dynamics > nuclear movement > SUN-WIP cytoskeleton-nucleoskeleton-linker complex
Identifier: 20.4.2.1
Parent bin: Cytoskeleton organisation > nuclear dynamics > nuclear movement
Child terms with annotated genes: Cytoskeleton organisation > nuclear dynamics > nuclear movement > SUN-WIP cytoskeleton-nucleoskeleton-linker complex > inner nuclear envelope component Cter-SUN (1); Cytoskeleton organisation > nuclear dynamics > nuclear movement > SUN-WIP cytoskeleton-nucleoskeleton-linker complex > outer nuclear envelope component WIP (1)
